RNA processing > organelle machinery > post-transcriptional gene expression regulation > plastidial mRNA processing factor (DG1)
Erigeron canadensis, MapMan bin assignment (PLAZA 5.0)

Identifier: 16.11.5.11
Parent bin: RNA processing > organelle machinery > post-transcriptional gene expression regulation

Genes assigned to this bin (1):
- ECA232G4547
